L-arginine biosynthesis in Microbacterium paludicola

Class: Amino-acid biosynthesis. Proteins placed by automatic annotation (unreviewed entries).

Sub-pathway: N(2)-acetyl-L-ornithine from L-glutamate
Step 1 of 4: amino-acid N-acetyltransferase (EC 2.3.1.1); glutamate N-acetyltransferase (EC 2.3.1.35). Genes: argJ (E4U02_10025, A0A4Y9FUG1)
  L-glutamate + acetyl-CoA = N-acetyl-L-glutamate + CoA + H(+) [RHEA:24292]
  N(2)-acetyl-L-ornithine + L-glutamate = N-acetyl-L-glutamate + L-ornithine [RHEA:15349]
Step 2 of 4: acetylglutamate kinase (EC 2.7.2.8). Genes: argB (E4U02_10020, A0A4Y9FTG8)
  N-acetyl-L-glutamate + ATP = N-acetyl-L-glutamyl 5-phosphate + ADP [RHEA:14629]
Step 3 of 4: N-acetyl-gamma-glutamyl-phosphate reductase (EC 1.2.1.38). Genes: argC (E4U02_10030, A0A4Y9FVG7)
  N-acetyl-L-glutamate 5-semialdehyde + phosphate + NADP(+) = N-acetyl-L-glutamyl 5-phosphate + NADPH + H(+) [RHEA:21588]

Sub-pathway: carbamoyl phosphate from bicarbonate
Step 1 of 1: carbamoyl-phosphate synthase (glutamine-hydrolyzing) (EC 6.3.5.5). Genes: carA (E4U02_03025, A0A4Y9FX19)
  hydrogencarbonate + L-glutamine + 2 ATP + H2O = carbamoyl phosphate + L-glutamate + 2 ADP + phosphate + 2 H(+) [RHEA:18633]
  L-glutamine + H2O = L-glutamate + NH4(+) [RHEA:15889]
Step 1 of 1: carbamoyl-phosphate synthase (glutamine-hydrolyzing) (EC 6.3.5.5); carbamoyl-phosphate synthase (ammonia) (EC 6.3.4.16). Genes: carB (E4U02_03030, A0A4Y9FXY8)
  hydrogencarbonate + L-glutamine + 2 ATP + H2O = carbamoyl phosphate + L-glutamate + 2 ADP + phosphate + 2 H(+) [RHEA:18633]
  hydrogencarbonate + NH4(+) + 2 ATP = carbamoyl phosphate + 2 ADP + phosphate + 2 H(+) [RHEA:18029]

Sub-pathway: L-arginine from L-ornithine and carbamoyl phosphate
Step 2 of 3: argininosuccinate synthase (EC 6.3.4.5). Genes: argG (E4U02_09965, A0A4Y9FVP0)
  L-citrulline + L-aspartate + ATP = 2-(N(omega)-L-arginino)succinate + AMP + diphosphate + H(+) [RHEA:10932]
Step 3 of 3: argininosuccinate lyase (EC 4.3.2.1). Genes: argH (E4U02_10000, A0A4Y9FW98)
  2-(N(omega)-L-arginino)succinate = fumarate + L-arginine [RHEA:24020]
